Tryptophan metabolism in Lentilactobacillus otakiensis DSM 19908 = JCM 15040
Subsystem of Lactobacillus otakiensis DSM 19908 = JCM 15040 (Tjmoutinho/Lactobacillus), a genome-scale metabolic model of Lentilactobacillus otakiensis DSM 19908 = JCM 15040. It holds 3 reactions and 2 genes.
The model file names no subsystems; reactions are grouped by the subsystem or pathway that their identifiers have in BiGG, VMH, KEGG or MetaCyc, so a group may be only a fragment of its pathway.

reaction | equation | compartment | EC | gene rule | PMID
rxn03366 | H2O + NADP + 5-(2'-Formylethyl)-4,6-dihydroxypicolinate ⇌ NADPH + 2 H+ + 5-(2'-Carboxyethyl)-4,6-dihydroxypicolinate | cytosol | 1.2.1.- | 1423780_._3_._peg_._1430 | -
rxn03365 | H2O + NAD + 5-(2'-Formylethyl)-4,6-dihydroxypicolinate ⇌ NADH + 2 H+ + 5-(2'-Carboxyethyl)-4,6-dihydroxypicolinate | cytosol | 1.2.1.- | 1423780_._3_._peg_._1430 | -
Indole-3-acetamide amidohydrolase | H2O + Indole-3-acetamide → NH3 + Indoleacetate | cytosol | 3.5.1.4 | 1423780_._3_._peg_._2486 | -

Genes: 1423780_._3_._peg_._1430, 1423780_._3_._peg_._2486